Organism: Chara braunii

Inferred computationally, by protein orthology, from the curated rice pathway; names of forms and residue numbers follow that pathway's proteins.

Steps in order:

Step 1: Formation of GABA
Inputs: L-Glu
Outputs: CO2 + GABA
Takes place in: cytosol
Enzyme or catalyst: Homologues of Glutamate decarboxylase, glutamate decarboxylase activity (EC 4.1.1.15)
Where:
  L-Glu = L-glutamate(1-)
  GABA = gamma-aminobutyric acid zwitterion
  Homologues of Glutamate decarboxylase = any of CBR_g12535, CBR_g25815, CBR_g49684, CBR_g20356, CBR_g25818
Leads to: step 2

Step 2: Formation of succinic semialdehyde
Inputs: GABA + PYR
Outputs: L-Ala + SUCCSA
Takes place in: mitochondrial matrix
Enzyme or catalyst: CBR_g20310 [mitochondrion], 4-aminobutyrate:pyruvate transaminase activity (EC 2.6.1.96)
Where:
  PYR = pyruvate
  L-Ala = L-alanine zwitterion
  SUCCSA = 4-oxobutanoate
Leads to: step 3

Step 3: Formation of succinate
Inputs: H2O + NAD+ [mitochondrial matrix] + SUCCSA [mitochondrial matrix]
Outputs: SUCCA [mitochondrial matrix] + NADH [mitochondrial matrix]
Enzyme or catalyst: Homologues of Succinate-semialdehyde dehydrogenase [mitochondrion], succinate-semialdehyde dehydrogenase (NAD+) activity (EC 1.2.1.24)
Where:
  SUCCA = succinate(2-)
  Homologues of Succinate-semialdehyde dehydrogenase = any of CBR_g12541, CBR_g31884

Members (8): CBR_g12535, CBR_g12541, CBR_g20310, CBR_g20356, CBR_g25815, CBR_g25818, CBR_g31884, CBR_g49684

Name of the pathway: Glutamate degradation
Plant Reactome R-CBA-1119458; GO: GABA shunt (GO:0006540)

Parent pathway: Amino acid catabolism